Lipoprotein biosynthesis (N-acyl transfer) in gamma proteobacterium HTCC2207

Class: Protein modification. Proteins placed by automatic annotation (unreviewed entries).

Member: apolipoprotein N-acyltransferase (EC 2.3.1.269). Genes: lnt (GB2207_06353, Q1YQW0)
  N-terminal S-1,2-diacyl-sn-glyceryl-L-cysteinyl-[lipoprotein] + a glycerophospholipid = N-acyl-S-1,2-diacyl-sn-glyceryl-L-cysteinyl-[lipoprotein] + a 2-acyl-sn-glycero-3-phospholipid + H(+) [RHEA:48228]
